EMBL GEMs Belliella baltica DSM 15883: Aromatic Compound degradation
Organism: Belliella baltica DSM 15883
4 reactions and 2 genes.
The model file names no subsystems; reactions are grouped by the subsystem or pathway that their identifiers have in BiGG, VMH, KEGG or MetaCyc, so a group may be only a fragment of its pathway.

1. Benzaldehyde dehydrogenase (BZDH), EC 1.2.1.29
   H2O + Nicotinamide adenine dinucleotide + Benzaldehyde => 2 H+ + Nicotinamide adenine dinucleotide - reduced + Benzoate  (cytosol)
   Genes: WP_014773955.1

2. Succinyl:benzoate CoA transferase (SUCBZT1)
   4 H+ + Succinyl-CoA + Benzoate <=> Succinate + Benzoyl-CoA  (cytosol)
   Genes: WP_014773995.1

3. Succinyl:4-hydroxybenzoate CoA transferase (SUCBZT2)
   4-Hydroxybenzoate + Succinyl-CoA <=> Succinate + 4 hydroxybenoyl CoA  (cytosol)
   Genes: WP_014773995.1

4. VNDH 2 (VNDH_2), EC 1.2.1.64
   H2O + Nicotinamide adenine dinucleotide + 4-Hydroxybenzaldehyde => 4-Hydroxybenzoate + 2 H+ + Nicotinamide adenine dinucleotide - reduced  (cytosol)
   Genes: WP_014773955.1

Genes: WP_014773955.1, WP_014773995.1